Gemmobacter-aquarius (paromita98/RECONSTRUCTION-OF-GENOME-SCALE-METABOLIC-MODEL): L-aspartate degradation III (anaerobic)
Organism: Paragemmobacter aquarius
4 reactions and 2 genes.

reaction | equation | compartment | EC | gene rule | PMID
L-Glutamate:ammonia ligase (ADP-forming) | NH3 + ATP + L-Glutamate => Phosphate + H+ + ADP + L-Glutamine | cytosol | 6.3.1.2 | NZ_CP028918_1_2281880_2283196 | -
L-Aspartate ammonia-lyase | L-Aspartate => NH3 + Fumarate | cytosol | 4.3.1.1 | NZ_CP028918_1_2397657_2399033 | -
glutamine synthetase, putative | NH3 + ATP + Undecaprenyl-diphospho-N-acetylmuramoyl-(N-acetylglucosamine)-L-alanyl-D-glutamyl-L-lysyl-D-alanyl-D-alanine => Phosphate + H+ + ADP + Undecaprenyl-diphospho-N-acetylmuramoyl-(N-acetylglucosamine)-L-alanyl-D-glutaminyl-L-lysyl-D-alanyl-D-alanine | cytosol | 6.3.1.2 | NZ_CP028918_1_2281880_2283196 | -
glutamine synthetase, putative | NH3 + ATP + Undecaprenyl-diphospho-N-acetylmuramoyl--N-acetylglucosamine-L-ala-D-glu-meso-2-6-diaminopimeloyl-D-ala-D-ala => Phosphate + H+ + ADP + Undecaprenyl-diphospho-N-acetylmuramoyl-(N-acetylglucosamine)-L-alanyl-D-glutaminyl-meso-2,6-diaminopimeloyl-D-alanyl-D-alanine | cytosol | 6.3.1.2 | NZ_CP028918_1_2281880_2283196 | -